Pathway: Cysteine and methionine metabolism - Phaethon lepturus (White-tailed tropicbird)
KEGG pathway plet00270
Organism: Phaethon lepturus (White-tailed tropicbird) (Eukaryotes > Animals > Birds > other Neoaves)
The steps and any description are KEGG's general ones. This genome's genes are matched to them by orthology.
Class: Metabolism > Amino acid metabolism

Cysteine and methionine are sulfur-containing amino acids. Cysteine is synthesized from serine through different pathways in different organism groups. In bacteria and plants, cysteine is converted from serine (via acetylserine) by transfer of hydrogen sulfide. In animals, methionine-derived homocysteine is used as sulfur source and its condensation product with serine (cystathionine) is converted to cysteine. Cysteine is metabolized to pyruvate in multiple routes. Methionine is an essential amino acid, which animals cannot synthesize. In bacteria and plants, methionine is synthesized from aspartate. S-Adenosylmethionine (SAM), synthesized from methionine and ATP, is a methyl group donor in many important transfer reactions including DNA methylation for regulation of gene expression. SAM may also be used to regenerate methionine in the methionine salvage pathway.

Methionine degradation (module M00035, complete in this genome)
(1) L-Methionine => S-Adenosyl-L-methionine. Orthophosphate + Diphosphate + S-Adenosyl-L-methionine <=> ATP + L-Methionine + H2O (R00177, EC 2.5.1.6). Catalysed by S-adenosylmethionine synthetase: MAT2B (104621710), 104614767, 104613854, 104613893.
(2) S-Adenosyl-L-methionine => S-Adenosyl-L-homocysteine. S-Adenosyl-L-methionine + DNA cytosine <=> S-Adenosyl-L-homocysteine + 5-Methylcytosine in DNA (R04858, EC 2.1.1.37). Catalysed by DNA (cytosine-5)-methyltransferase 1: 104626009.
(3) S-Adenosyl-L-homocysteine => L-Homocysteine. S-Adenosyl-L-homocysteine + H2O <=> Adenosine + L-Homocysteine (R00192, EC 3.13.2.1). Catalysed by adenosylhomocysteinase: AHCY (104616470), AHCYL1 (104614925).
(4) L-Serine + L-Homocysteine => L-Cystathionine. L-Serine + L-Homocysteine <=> L-Cystathionine + H2O (R01290, EC 4.2.1.22). Catalysed by cystathionine beta-synthase: 104620594, 104619274.

Methionine salvage pathway (module M00034, partly present)
(1) L-Methionine => S-Adenosyl-L-methionine. Reaction R00177 (MAT2B, 104614767, 104613854, 104613893), as in step 1 of module M00035.
(2) S-Adenosyl-L-methionine => S-Adenosylmethioninamine. S-Adenosyl-L-methionine + H+ <=> S-Adenosylmethioninamine + CO2 (R00178, EC 4.1.1.50). Catalysed by S-adenosylmethionine decarboxylase: AMD1 (104614854).
(3) S-Adenosylmethioninamine => 5'-Methylthioadenosine. S-Adenosylmethioninamine + Putrescine <=> 5'-Methylthioadenosine + Spermidine (R01920, EC 2.5.1.16). Catalysed by spermidine synthase: SRM (104624855).
(4) 5'-Methylthioadenosine => 5-Methylthio-D-ribose. Reaction R01401. No gene is listed for this step.
(5) 5-Methylthio-D-ribose => S-Methyl-5-thio-D-ribose 1-phosphate. Reaction R04143. No gene is listed for this step.
* Alternative to steps 4-5: 5'-Methylthioadenosine => S-Methyl-5-thio-D-ribose 1-phosphate. 5'-Methylthioadenosine + Orthophosphate <=> Adenine + S-Methyl-5-thio-D-ribose 1-phosphate (R01402, EC 2.4.2.28). Catalysed by 5'-methylthioadenosine phosphorylase: MTAP (104614996); purine-nucleoside/S-methyl-5'-thioadenosine phosphorylase / adenosine deaminase: LACC1 (104619043).
(6) S-Methyl-5-thio-D-ribose 1-phosphate => S-Methyl-5-thio-D-ribulose 1-phosphate. Reaction R04420. No gene is listed for this step.
(7) S-Methyl-5-thio-D-ribulose 1-phosphate => 2,3-Diketo-5-methylthiopentyl-1-phosphate. S-Methyl-5-thio-D-ribulose 1-phosphate <=> 2,3-Diketo-5-methylthiopentyl-1-phosphate + H2O (R07392, EC 4.2.1.109). Catalysed by methylthioribulose-1-phosphate dehydratase: APIP (104620455).
(8) 2,3-Diketo-5-methylthiopentyl-1-phosphate => 2-Hydroxy-3-keto-5-methylthiopentenyl-1-phosphate. Reaction R07393. No gene is listed for this step.
(9) 2-Hydroxy-3-keto-5-methylthiopentenyl-1-phosphate => 1,2-Dihydroxy-5-(methylthio)pent-1-en-3-one. Reaction R07394. No gene is listed for this step.
* Alternative to steps 8-9: 2,3-Diketo-5-methylthiopentyl-1-phosphate => 1,2-Dihydroxy-5-(methylthio)pent-1-en-3-one. 2,3-Diketo-5-methylthiopentyl-1-phosphate + H2O <=> 1,2-Dihydroxy-5-(methylthio)pent-1-en-3-one + Orthophosphate (R07395, EC 3.1.3.77). Catalysed by enolase-phosphatase E1: ENOPH1 (104622233).
(10) 1,2-Dihydroxy-5-(methylthio)pent-1-en-3-one => 4-Methylthio-2-oxobutanoic acid. 1,2-Dihydroxy-5-(methylthio)pent-1-en-3-one + Oxygen <=> 4-Methylthio-2-oxobutanoic acid + Formate (R07364, EC 1.13.11.54). Catalysed by 1,2-dihydroxy-3-keto-5-methylthiopentene dioxygenase: ADI1 (104619291).
(11) 4-Methylthio-2-oxobutanoic acid => L-Methionine. 4-Methylthio-2-oxobutanoic acid + L-Glutamate <=> L-Methionine + 2-Oxoglutarate (R07396, EC 2.6.1.5). Catalysed by tyrosine aminotransferase: TAT (104614339).

Further reactions
* L-Cystathionine => L-Homocysteine. L-Cystathionine + H2O <=> L-Homocysteine + Ammonia + Pyruvate (R01286, EC 4.4.1.13). Catalysed by kynurenine---oxoglutarate transaminase / cysteine-S-conjugate beta-lyase / glutamine---phenylpyruvate transaminase: KYAT3 (104617529), KYAT1 (104618872).
* L-Homocysteine => L-Methionine. 5-Methyltetrahydrofolate + L-Homocysteine <=> Tetrahydrofolate + L-Methionine (R00946, EC 2.1.1.13). Catalysed by 5-methyltetrahydrofolate--homocysteine methyltransferase: MTR (104622582).
* L-Cystathionine <=> L-Cysteine. L-Cystathionine + H2O <=> L-Cysteine + Ammonia + 2-Oxobutanoate (R01001, EC 4.4.1.1). Catalysed by cystathionine gamma-lyase: CTH (104616488).
* 4-Methylthio-2-oxobutanoic acid => L-Methionine. L-Methionine + H2O + Oxygen <=> 4-Methylthio-2-oxobutanoic acid + Ammonia + Hydrogen peroxide (R00648, EC 1.4.3.2). Catalysed by L-amino-acid oxidase: IL4I1 (104614359).
* S-Adenosyl-L-methionine => S-Adenosyl-L-homocysteine. S-Adenosyl-L-methionine + Glycine <=> S-Adenosyl-L-homocysteine + Sarcosine (R00367, EC 2.1.1.20). Catalysed by glycine N-methyltransferase: GNMT (104617980).
* S-Adenosylmethioninamine => 5'-Methylthioadenosine. S-Adenosylmethioninamine + Spermidine <=> 5'-Methylthioadenosine + Spermine (R02869, EC 2.5.1.22). Catalysed by spermine synthase: SMS (104620873).
* 1,2-Dihydroxy-5-(methylthio)pent-1-en-3-one => 3-(Methylthio)propanoate. 1,2-Dihydroxy-5-(methylthio)pent-1-en-3-one + Oxygen <=> 3-(Methylthio)propanoate + Formate + CO (R07363, EC 1.13.11.53). Catalysed by 1,2-dihydroxy-3-keto-5-methylthiopentene dioxygenase: ADI1.
* L-Homocysteine => L-Methionine. Betaine + L-Homocysteine <=> N,N-Dimethylglycine + L-Methionine (R02821, EC 2.1.1.5). Catalysed by betaine-homocysteine S-methyltransferase: 104615204.
* 2-Oxobutanoate <=> (S)-2-Aminobutanoate. (S)-2-Aminobutanoate + 2-Oxoglutarate <=> 2-Oxobutanoate + L-Glutamate (R10991, EC 2.6.1.42). Catalysed by branched-chain amino acid aminotransferase: BCAT1 (104623913).
* (S)-2-Aminobutanoate => gamma-L-Glutamyl-L-2-aminobutyrate. ATP + L-Glutamate + (S)-2-Aminobutanoate <=> ADP + Orthophosphate + gamma-L-Glutamyl-L-2-aminobutyrate (R10993, EC 6.3.2.2). Catalysed by glutamate---cysteine ligase catalytic subunit: GCLC (104621593); glutamate---cysteine ligase regulatory subunit: GCLM (104628852).
* gamma-L-Glutamyl-L-2-aminobutyrate => Ophthalmate. ATP + gamma-L-Glutamyl-L-2-aminobutyrate + Glycine <=> ADP + Orthophosphate + Ophthalmate (R10994, EC 6.3.2.3). Catalysed by glutathione synthase: GSS (104617971).
* 2-Oxobutanoate <=> (S)-2-Aminobutanoate. L-Alanine + 2-Oxobutanoate <=> Pyruvate + (S)-2-Aminobutanoate (R10992, EC 2.6.1.44). Catalysed by alanine-glyoxylate transaminase / (R)-3-amino-2-methylpropionate-pyruvate transaminase: AGXT2 (104622320).
* L-Cysteine <=> Pyruvate. L-Cysteine + H2O <=> Hydrogen sulfide + Pyruvate + Ammonia (R00782, EC 4.4.1.1, 4.4.1.13). Catalysed by kynurenine---oxoglutarate transaminase / cysteine-S-conjugate beta-lyase / glutamine---phenylpyruvate transaminase: KYAT3, KYAT1; cystathionine gamma-lyase: CTH.
* L-Cysteine => 3-Sulfino-L-alanine. L-Cysteine + Oxygen <=> 3-Sulfino-L-alanine (R00893, EC 1.13.11.20). Catalysed by cysteine dioxygenase: CDO1 (104619089).
* 3-Sulfino-L-alanine => 3-Sulfinylpyruvate. 3-Sulfino-L-alanine + 2-Oxoglutarate <=> 3-Sulfinylpyruvate + L-Glutamate (R02619, EC 2.6.1.1). Catalysed by aspartate aminotransferase, cytoplasmic: GOT1 (104620219); aspartate aminotransferase, mitochondrial: GOT2 (104614637).
* Mercaptopyruvate => 3-Mercaptolactate. 3-Mercaptolactate + NAD+ <=> Mercaptopyruvate + NADH + H+ (R03104, EC 1.1.1.27). Catalysed by L-lactate dehydrogenase: 104616657, 104615096.
* Mercaptopyruvate => Pyruvate. Mercaptopyruvate + Thioredoxin <=> Hydrogen sulfide + Pyruvate + Thioredoxin disulfide (R03105, EC 2.8.1.2). Catalysed by thiosulfate/3-mercaptopyruvate sulfurtransferase: MPST (104615245).
* L-Cysteine <=> Mercaptopyruvate. L-Cysteine + 2-Oxoglutarate <=> Mercaptopyruvate + Glutamate (R00896, EC 2.6.1.1). Catalysed by aspartate aminotransferase, cytoplasmic: GOT1; aspartate aminotransferase, mitochondrial: GOT2.
* L-Cysteate <=> 3-Sulfopyruvate. L-Cysteate + 2-Oxoglutarate <=> 3-Sulfopyruvate + L-Glutamate (R02433, EC 2.6.1.1). Catalysed by aspartate aminotransferase, cytoplasmic: GOT1; aspartate aminotransferase, mitochondrial: GOT2.
* L-Cystine => Thiocysteine. L-Cystine + H2O <=> Pyruvate + Ammonia + Thiocysteine (R02408, EC 4.4.1.1, 4.4.1.13). Catalysed by kynurenine---oxoglutarate transaminase / cysteine-S-conjugate beta-lyase / glutamine---phenylpyruvate transaminase: KYAT3, KYAT1; cystathionine gamma-lyase: CTH.
* O-Phospho-L-serine <=> 3-Phosphonooxypyruvate. O-Phospho-L-serine + 2-Oxoglutarate <=> 3-Phosphonooxypyruvate + L-Glutamate (R04173, EC 2.6.1.52). Catalysed by phosphoserine aminotransferase: PSAT1 (104617757).
* (2R)-3-Sulfolactate <=> 3-Sulfopyruvate. (2R)-3-Sulfolactate + NAD+ <=> 3-Sulfopyruvate + NADH + H+ (R07136, EC 1.1.1.37). Catalysed by malate dehydrogenase: MDH1 (104614754); malate dehydrogenase: MDH2 (104628435).

Compounds on the reference map, across all species
S-Adenosyl-L-methionine; S-Adenosyl-L-homocysteine; Pyruvate; L-Alanine; L-Aspartate; Glutathione; Sulfate; L-Serine; L-Methionine; Sulfite; L-Cysteine; 2-Oxobutanoate; L-Homocysteine; 5'-Methylthioadenosine; 3-Phospho-D-glycerate; L-Homoserine; Hydrogen sulfide; Methanethiol; L-Aspartate 4-semialdehyde; L-Cystine; L-Cysteate; 3-Sulfino-L-alanine; D-Cysteine; Mercaptopyruvate; O-Acetyl-L-serine; O-Phospho-L-serine; O-Acetyl-L-homoserine; O-Succinyl-L-homoserine; S-Adenosylmethioninamine; 4-Methylthio-2-oxobutanoic acid; 1-Aminocyclopropane-1-carboxylate; L-Homocystine; Thiocysteine; Dehydroalanine; L-Cystathionine; (S)-2-Aminobutanoate; L-Methionine S-oxide; 4-Phospho-L-aspartate; 5-Methylthio-D-ribose; N-Formylmethionine; 3-Phosphonooxypyruvate; S-Inosyl-L-homocysteine; S-Ribosyl-L-homocysteine; S-Methyl-5-thio-D-ribose 1-phosphate; S-Methyl-5-thio-D-ribulose 1-phosphate; Nicotianamine; Aminoacyl-L-methionine; S-Glutathionyl-L-cysteine; 3-Sulfinylpyruvate; 3-Sulfopyruvate; 3-Mercaptolactate; S-Sulfo-L-cysteine; Ethylene; 3-(Methylthio)propanoate; Sulfur dioxide; 1-Deoxy-D-xylulose 5-phosphate; HSO3-; (S)-3-Sulfolactate; (2R)-3-Sulfolactate; 1,2-Dihydroxy-5-(methylthio)pent-1-en-3-one; 2,3-Diketo-5-methylthiopentyl-1-phosphate; 2-Hydroxy-3-keto-5-methylthiopentenyl-1-phosphate; N-Acyl-L-homoserine lactone; 5'-S-Methyl-5'-thioinosine; gamma-L-Glutamyl-L-2-aminobutyrate; Ophthalmate; S-Methyl-1-thio-D-xylulose 5-phosphate

Modules complete in this genome
* Methionine degradation (M00035)
* Cysteine biosynthesis, homocysteine + serine => cysteine (M00338)

Related pathways
* Glycolysis / Gluconeogenesis; Alanine, aspartate and glutamate metabolism; Glycine, serine and threonine metabolism; Valine, leucine and isoleucine biosynthesis; Taurine and hypotaurine metabolism; Glutathione metabolism; Pyruvate metabolism; Propanoate metabolism; Pantothenate and CoA biosynthesis; Terpenoid backbone biosynthesis; Sulfur metabolism
